Butanoate metabolism in Ruthenibacterium lactatiformans 668
Subsystem of AGORA2 Ruthenibacterium lactatiformans 668, a genome-scale metabolic model of Ruthenibacterium lactatiformans 668, version 2.01. It holds 3 reactions and 2 genes.

1. acyl-CoA dehydrogenase (butanoyl-CoA), EC 1.3.8.1
   crotonoyl-CoA(4-) + proton + Nicotinamide adenine dinucleotide - reduced <=> Butanoyl-CoA + Nicotinamide adenine dinucleotide  (cytosol)
   Genes: ASJ35_RS06530
   MetaNetX MNXR410

2. R R butanediol dehydrogenase, EC 1.1.1.4
   R R 2 3 Butanediol + Nicotinamide adenine dinucleotide <=> (R)-Acetoin + proton + Nicotinamide adenine dinucleotide - reduced  (cytosol)
   Genes: ASJ35_RS16820
   MetaNetX MNXR79587

3. (S,S)-Butane-2,3-diol:NAD+ oxidoreductase, EC 1.1.1.76
   (S,S)-2,3-Butanediol + Nicotinamide adenine dinucleotide <=> (S)-Acetoin + proton + Nicotinamide adenine dinucleotide - reduced  (cytosol)
   Genes: ASJ35_RS16820
   MetaNetX MNXR7182